Organism: Brassica oleracea
Source: PlantRegMap (part 3 of 3)

Genes with the motif in their promoter, continued:
LOC106327424, LOC106327425, LOC106327460, LOC106327463, LOC106327505, LOC106327507, LOC106327508, LOC106327532, LOC106327550, LOC106327555, LOC106327562, LOC106327563, LOC106327572, LOC106327580, LOC106327581, LOC106327601, LOC106327602, LOC106327604, LOC106327629, LOC106327631, LOC106327640, LOC106327692, LOC106327714, LOC106327728, LOC106327731,
LOC106327757, LOC106327787, LOC106327805, LOC106327806, LOC106327820, LOC106327821, LOC106327835, LOC106327844, LOC106327850, LOC106327851, LOC106327860, LOC106327876, LOC106327886, LOC106327902, LOC106327909, LOC106327910, LOC106327927, LOC106327945, LOC106327948, LOC106327977, LOC106327986, LOC106327988, LOC106327989, LOC106327994, LOC106327996,
LOC106328006, LOC106328029, LOC106328049, LOC106328070, LOC106328075, LOC106328107, LOC106328113, LOC106328123, LOC106328135, LOC106328136, LOC106328145, LOC106328153, LOC106328176, LOC106328178, LOC106328183, LOC106328198, LOC106328232, LOC106328255, LOC106328265, LOC106328266, LOC106328290, LOC106328294, LOC106328300, LOC106328305, LOC106328316,
LOC106328323, LOC106328352, LOC106328353, LOC106328374, LOC106328376, LOC106328381, LOC106328387, LOC106328389, LOC106328404, LOC106328408, LOC106328422, LOC106328436, LOC106328437, LOC106328443, LOC106328448, LOC106328458, LOC106328459, LOC106328479, LOC106328516, LOC106328544, LOC106328550, LOC106328576, LOC106328580, LOC106328588, LOC106328606,
LOC106328654, LOC106328655, LOC106328669, LOC106328682, LOC106328730, LOC106328738, LOC106328758, LOC106328772, LOC106328779, LOC106328784, LOC106328804, LOC106328813, LOC106328814, LOC106328821, LOC106328825, LOC106328832, LOC106328846, LOC106328852, LOC106328895, LOC106328907, LOC106328913, LOC106328926, LOC106328936, LOC106328945, LOC106328977,
LOC106328990, LOC106328993, LOC106328999, LOC106329002, LOC106329013, LOC106329018, LOC106329047, LOC106329052, LOC106329053, LOC106329057, LOC106329070, LOC106329090, LOC106329091, LOC106329094, LOC106329102, LOC106329115, LOC106329159, LOC106329163, LOC106329180, LOC106329185, LOC106329233, LOC106329247, LOC106329252, LOC106329253, LOC106329276,
LOC106329305, LOC106329332, LOC106329336, LOC106329341, LOC106329358, LOC106329366, LOC106329374, LOC106329375, LOC106329391, LOC106329408, LOC106329418, LOC106329422, LOC106329451, LOC106329453, LOC106329482, LOC106329519, LOC106329556, LOC106329561, LOC106329571, LOC106329574, LOC106329595, LOC106329658, LOC106329662, LOC106329688, LOC106329763,
LOC106329787, LOC106329837, LOC106329839, LOC106329870, LOC106329885, LOC106329977, LOC106329986, LOC106330012, LOC106330032, LOC106330047, LOC106330060, LOC106330085, LOC106330109, LOC106330115, LOC106330117, LOC106330118, LOC106330189, LOC106330191, LOC106330192, LOC106330233, LOC106330236, LOC106330270, LOC106330274, LOC106330393, LOC106330494,
LOC106330618, LOC106330633, LOC106330641, LOC106330698, LOC106330719, LOC106330758, LOC106330780, LOC106330846, LOC106330868, LOC106330885, LOC106330900, LOC106330919, LOC106330927, LOC106330943, LOC106331022, LOC106331027, LOC106331034, LOC106331065, LOC106331076, LOC106331080, LOC106331174, LOC106331176, LOC106331195, LOC106331236, LOC106331251,
LOC106331265, LOC106331279, LOC106331307, LOC106331308, LOC106331320, LOC106331340, LOC106331341, LOC106331347, LOC106331349, LOC106331360, LOC106331384, LOC106331385, LOC106331388, LOC106331397, LOC106331441, LOC106331463, LOC106331465, LOC106331466, LOC106331473, LOC106331477, LOC106331510, LOC106331560, LOC106331570, LOC106331578, LOC106331579,
LOC106331595, LOC106331614, LOC106331616, LOC106331619, LOC106331625, LOC106331628, LOC106331635, LOC106331646, LOC106331678, LOC106331684, LOC106331697, LOC106331699, LOC106331706, LOC106331713, LOC106331714, LOC106331715, LOC106331723, LOC106331724, LOC106331728, LOC106331767, LOC106331798, LOC106331813, LOC106331835, LOC106331863, LOC106331865,
LOC106331905, LOC106331908, LOC106331912, LOC106331930, LOC106331934, LOC106331939, LOC106331944, LOC106331976, LOC106332025, LOC106332044, LOC106332055, LOC106332056, LOC106332058, LOC106332064, LOC106332074, LOC106332078, LOC106332084, LOC106332092, LOC106332113, LOC106332117, LOC106332124, LOC106332128, LOC106332129, LOC106332144, LOC106332152,
LOC106332153, LOC106332161, LOC106332182, LOC106332187, LOC106332192, LOC106332207, LOC106332208, LOC106332218, LOC106332224, LOC106332247, LOC106332255, LOC106332262, LOC106332267, LOC106332276, LOC106332315, LOC106332325, LOC106332335, LOC106332339, LOC106332341, LOC106332348, LOC106332362, LOC106332397, LOC106332402, LOC106332411, LOC106332418,
LOC106332426, LOC106332432, LOC106332443, LOC106332447, LOC106332452, LOC106332456, LOC106332463, LOC106332469, LOC106332477, LOC106332497, LOC106332525, LOC106332533, LOC106332555, LOC106332564, LOC106332578, LOC106332616, LOC106332618, LOC106332622, LOC106332631, LOC106332634, LOC106332669, LOC106332681, LOC106332698, LOC106332703, LOC106332742,
LOC106332744, LOC106332747, LOC106332750, LOC106332779, LOC106332806, LOC106332819, LOC106332831, LOC106332834, LOC106332841, LOC106332893, LOC106332907, LOC106332915, LOC106332923, LOC106332925, LOC106332936, LOC106332951, LOC106332954, LOC106332955, LOC106332965, LOC106332968, LOC106333003, LOC106333031, LOC106333057, LOC106333065, LOC106333071,
LOC106333084, LOC106333099, LOC106333110, LOC106333119, LOC106333140, LOC106333163, LOC106333178, LOC106333206, LOC106333214, LOC106333234, LOC106333239, LOC106333247, LOC106333250, LOC106333267, LOC106333272, LOC106333316, LOC106333353, LOC106333376, LOC106333378, LOC106333403, LOC106333415, LOC106333419, LOC106333438, LOC106333448, LOC106333478,
LOC106333493, LOC106333494, LOC106333496, LOC106333503, LOC106333542, LOC106333566, LOC106333581, LOC106333589, LOC106333598, LOC106333607, LOC106333608, LOC106333613, LOC106333620, LOC106333661, LOC106333670, LOC106333672, LOC106333678, LOC106333700, LOC106333702, LOC106333703, LOC106333736, LOC106333760, LOC106333769, LOC106333775, LOC106333785,
LOC106333795, LOC106333798, LOC106333892, LOC106333917, LOC106333923, LOC106333944, LOC106333967, LOC106333971, LOC106333972, LOC106333995, LOC106334029, LOC106334057, LOC106334064, LOC106334081, LOC106334100, LOC106334120, LOC106334134, LOC106334145, LOC106334189, LOC106334195, LOC106334203, LOC106334212, LOC106334241, LOC106334279, LOC106334282,
LOC106334299, LOC106334300, LOC106334305, LOC106334308, LOC106334321, LOC106334363, LOC106334373, LOC106334384, LOC106334397, LOC106334408, LOC106334428, LOC106334460, LOC106334462, LOC106334465, LOC106334468, LOC106334469, LOC106334474, LOC106334475, LOC106334483, LOC106334490, LOC106334503, LOC106334520, LOC106334528, LOC106334529, LOC106334534,
LOC106334536, LOC106334548, LOC106334549, LOC106334557, LOC106334561, LOC106334562, LOC106334570, LOC106334576, LOC106334580, LOC106334588, LOC106334602, LOC106334604, LOC106334624, LOC106334625, LOC106334637, LOC106334639, LOC106334651, LOC106334659, LOC106334660, LOC106334665, LOC106334667, LOC106334674, LOC106334698, LOC106334708, LOC106334728,
LOC106334731, LOC106334749, LOC106334753, LOC106334756, LOC106334769, LOC106334786, LOC106334789, LOC106334804, LOC106334874, LOC106334881, LOC106334907, LOC106334909, LOC106334910, LOC106334917, LOC106334928, LOC106334929, LOC106334941, LOC106334953, LOC106334960, LOC106334963, LOC106334970, LOC106334974, LOC106334985, LOC106334987, LOC106334998,
LOC106335000, LOC106335003, LOC106335025, LOC106335042, LOC106335043, LOC106335045, LOC106335064, LOC106335069, LOC106335075, LOC106335092, LOC106335115, LOC106335117, LOC106335121, LOC106335141, LOC106335147, LOC106335159, LOC106335188, LOC106335215, LOC106335216, LOC106335225, LOC106335251, LOC106335262, LOC106335271, LOC106335279, LOC106335314,
LOC106335332, LOC106335338, LOC106335382, LOC106335412, LOC106335458, LOC106335459, LOC106335461, LOC106335470, LOC106335484, LOC106335497, LOC106335503, LOC106335514, LOC106335521, LOC106335527, LOC106335535, LOC106335540, LOC106335544, LOC106335564, LOC106335565, LOC106335567, LOC106335613, LOC106335631, LOC106335653, LOC106335662, LOC106335668,
LOC106335688, LOC106335698, LOC106335701, LOC106335704, LOC106335751, LOC106335752, LOC106335773, LOC106335777, LOC106335780, LOC106335785, LOC106335788, LOC106335793, LOC106335871, LOC106335880, LOC106335886, LOC106335887, LOC106335889, LOC106335891, LOC106335907, LOC106335928, LOC106335934, LOC106335949, LOC106335957, LOC106335976, LOC106335996,
LOC106335999, LOC106336004, LOC106336015, LOC106336017, LOC106336019, LOC106336023, LOC106336028, LOC106336031, LOC106336038, LOC106336103, LOC106336142, LOC106336151, LOC106336164, LOC106336170, LOC106336196, LOC106336202, LOC106336203, LOC106336206, LOC106336218, LOC106336223, LOC106336266, LOC106336273, LOC106336275, LOC106336293, LOC106336302,
LOC106336313, LOC106336314, LOC106336329, LOC106336334, LOC106336343, LOC106336351, LOC106336354, LOC106336361, LOC106336391, LOC106336393, LOC106336394, LOC106336421, LOC106336422, LOC106336452, LOC106336455, LOC106336457, LOC106336459, LOC106336463, LOC106336466, LOC106336512, LOC106336515, LOC106336523, LOC106336530, LOC106336547, LOC106336551,
LOC106336563, LOC106336565, LOC106336568, LOC106336580, LOC106336593, LOC106336605, LOC106336632, LOC106336641, LOC106336655, LOC106336656, LOC106336657, LOC106336661, LOC106336681, LOC106336683, LOC106336698, LOC106336714, LOC106336719, LOC106336747, LOC106336773, LOC106336788, LOC106336790, LOC106336796, LOC106336797, LOC106336808, LOC106336810,
LOC106336816, LOC106336824, LOC106336838, LOC106336849, LOC106336856, LOC106336875, LOC106336883, LOC106336892, LOC106336920, LOC106336922, LOC106336965, LOC106336967, LOC106336981, LOC106336999, LOC106337027, LOC106337028, LOC106337042, LOC106337052, LOC106337068, LOC106337073, LOC106337080, LOC106337083, LOC106337134, LOC106337135, LOC106337141,
LOC106337149, LOC106337167, LOC106337179, LOC106337185, LOC106337226, LOC106337227, LOC106337242, LOC106337264, LOC106337337, LOC106337346, LOC106337370, LOC106337373, LOC106337381, LOC106337390, LOC106337396, LOC106337403, LOC106337407, LOC106337420, LOC106337422, LOC106337431, LOC106337433, LOC106337458, LOC106337467, LOC106337498, LOC106337508,
LOC106337527, LOC106337530, LOC106337536, LOC106337543, LOC106337565, LOC106337568, LOC106337579, LOC106337586, LOC106337589, LOC106337627, LOC106337641, LOC106337651, LOC106337652, LOC106337654, LOC106337701, LOC106337703, LOC106337705, LOC106337707, LOC106337790, LOC106337806, LOC106337835, LOC106337845, LOC106337846, LOC106337854, LOC106337880,
LOC106337881, LOC106337884, LOC106337920, LOC106337951, LOC106337956, LOC106337966, LOC106337987, LOC106337988, LOC106337998, LOC106338002, LOC106338033, LOC106338048, LOC106338089, LOC106338090, LOC106338120, LOC106338127, LOC106338170, LOC106338193, LOC106338229, LOC106338271, LOC106338272, LOC106338286, LOC106338296, LOC106338421, LOC106338434,
LOC106338456, LOC106338457, LOC106338478, LOC106338482, LOC106338515, LOC106338570, LOC106338575, LOC106338582, LOC106338625, LOC106338642, LOC106338648, LOC106338657, LOC106338682, LOC106338741, LOC106338749, LOC106338777, LOC106338779, LOC106338793, LOC106338843, LOC106338849, LOC106338850, LOC106338875, LOC106338880, LOC106338920, LOC106338945,
LOC106338946, LOC106339023, LOC106339024, LOC106339046, LOC106339066, LOC106339071, LOC106339129, LOC106339135, LOC106339164, LOC106339174, LOC106339177, LOC106339186, LOC106339187, LOC106339211, LOC106339276, LOC106339298, LOC106339302, LOC106339311, LOC106339338, LOC106339381, LOC106339388, LOC106339398, LOC106339409, LOC106339420, LOC106339424,
LOC106339435, LOC106339445, LOC106339477, LOC106339479, LOC106339487, LOC106339492, LOC106339495, LOC106339498, LOC106339503, LOC106339506, LOC106339517, LOC106339541, LOC106339554, LOC106339562, LOC106339570, LOC106339585, LOC106339595, LOC106339623, LOC106339645, LOC106339658, LOC106339661, LOC106339677, LOC106339685, LOC106339687, LOC106339698,
LOC106339703, LOC106339705, LOC106339708, LOC106339736, LOC106339801, LOC106339803, LOC106339811, LOC106339832, LOC106339834, LOC106339840, LOC106339870, LOC106339884, LOC106339903, LOC106339915, LOC106339919, LOC106339923, LOC106339937, LOC106339959, LOC106339975, LOC106339976, LOC106339985, LOC106339986, LOC106339991, LOC106339996, LOC106340050,
LOC106340062, LOC106340118, LOC106340121, LOC106340161, LOC106340175, LOC106340189, LOC106340195, LOC106340197, LOC106340200, LOC106340211, LOC106340215, LOC106340218, LOC106340266, LOC106340271, LOC106340287, LOC106340332, LOC106340369, LOC106340377, LOC106340385, LOC106340387, LOC106340390, LOC106340413, LOC106340425, LOC106340472, LOC106340475,
LOC106340487, LOC106340491, LOC106340493, LOC106340501, LOC106340505, LOC106340508, LOC106340514, LOC106340519, LOC106340560, LOC106340683, LOC106340707, LOC106340709, LOC106340733, LOC106340764, LOC106340778, LOC106340784, LOC106340802, LOC106340814, LOC106340815, LOC106340824, LOC106340835, LOC106340839, LOC106340841, LOC106340850, LOC106340851,
LOC106340908, LOC106340910, LOC106340916, LOC106340954, LOC106340982, LOC106340985, LOC106341015, LOC106341030, LOC106341039, LOC106341060, LOC106341091, LOC106341092, LOC106341099, LOC106341112, LOC106341126, LOC106341137, LOC106341157, LOC106341175, LOC106341177, LOC106341210, LOC106341212, LOC106341226, LOC106341278, LOC106341285, LOC106341287,
LOC106341323, LOC106341328, LOC106341344, LOC106341346, LOC106341348, LOC106341349, LOC106341351, LOC106341353, LOC106341354, LOC106341365, LOC106341369, LOC106341377, LOC106341380, LOC106341384, LOC106341419, LOC106341431, LOC106341432, LOC106341447, LOC106341462, LOC106341492, LOC106341508, LOC106341517, LOC106341518, LOC106341540, LOC106341547,
LOC106341557, LOC106341636, LOC106341649, LOC106341667, LOC106341686, LOC106341687, LOC106341690, LOC106341713, LOC106341721, LOC106341726, LOC106341729, LOC106341736, LOC106341760, LOC106341765, LOC106341768, LOC106341805, LOC106341813, LOC106341823, LOC106341824, LOC106341844, LOC106341858, LOC106341879, LOC106341896, LOC106341899, LOC106341926,
LOC106341928, LOC106341929, LOC106341933, LOC106341941, LOC106341944, LOC106341947, LOC106341950, LOC106341958, LOC106341966, LOC106341979, LOC106341982, LOC106341983, LOC106341986, LOC106341988, LOC106342004, LOC106342005, LOC106342017, LOC106342024, LOC106342025, LOC106342030, LOC106342032, LOC106342113, LOC106342125, LOC106342180, LOC106342181,
LOC106342192, LOC106342199, LOC106342202, LOC106342207, LOC106342208, LOC106342232, LOC106342256, LOC106342281, LOC106342285, LOC106342288, LOC106342292, LOC106342297, LOC106342301, LOC106342309, LOC106342314, LOC106342322, LOC106342344, LOC106342352, LOC106342358, LOC106342383, LOC106342399, LOC106342475, LOC106342477, LOC106342478, LOC106342497,
LOC106342500, LOC106342520, LOC106342542, LOC106342549, LOC106342560, LOC106342566, LOC106342594, LOC106342595, LOC106342597, LOC106342603, LOC106342604, LOC106342605, LOC106342614, LOC106342616, LOC106342633, LOC106342640, LOC106342642, LOC106342652, LOC106342655, LOC106342672, LOC106342680, LOC106342692, LOC106342704, LOC106342732, LOC106342740,
LOC106342749, LOC106342756, LOC106342758, LOC106342768, LOC106342772, LOC106342780, LOC106342794, LOC106342814, LOC106342815, LOC106342821, LOC106342826, LOC106342829, LOC106342830, LOC106342831, LOC106342846, LOC106342865, LOC106342871, LOC106342885, LOC106342891, LOC106342901, LOC106342912, LOC106342931, LOC106342952, LOC106342958, LOC106342959,
LOC106342980, LOC106343025, LOC106343046, LOC106343055, LOC106343063, LOC106343064, LOC106343082, LOC106343115, LOC106343120, LOC106343121, LOC106343137, LOC106343144, LOC106343178, LOC106343179, LOC106343187, LOC106343199, LOC106343203, LOC106343213, LOC106343230, LOC106343235, LOC106343248, LOC106343256, LOC106343273, LOC106343282, LOC106343316,
LOC106343319, LOC106343323, LOC106343328, LOC106343343, LOC106343360, LOC106343391, LOC106343396, LOC106343400, LOC106343401, LOC106343429, LOC106343430, LOC106343431, LOC106343483, LOC106343488, LOC106343496, LOC106343504, LOC106343506, LOC106343526, LOC106343560, LOC106343570, LOC106343574, LOC106343589, LOC106343597, LOC106343619, LOC106343655,
LOC106343662, LOC106343675, LOC106343698, LOC106343717, LOC106343718, LOC106343737, LOC106343738, LOC106343741, LOC106343751, LOC106343760, LOC106343771, LOC106343777, LOC106343781, LOC106343804, LOC106343809, LOC106343813, LOC106343828, LOC106343830, LOC106343838, LOC106343843, LOC106343857, LOC106343862, LOC106343864, LOC106343865, LOC106343867,
LOC106343878, LOC106343887, LOC106343903, LOC106343908, LOC106343909, LOC106343918, LOC106343920, LOC106343923, LOC106343935, LOC106343938, LOC106343954, LOC106343956, LOC106343959, LOC106343961, LOC106343964, LOC106343965, LOC106343977, LOC106343996, LOC106344009, LOC106344019, LOC106344031, LOC106344040, LOC106344064, LOC106344070, LOC106344073,
LOC106344083, LOC106344093, LOC106344095, LOC106344099, LOC106344133, LOC106344139, LOC106344148, LOC106344160, LOC106344174, LOC106344188, LOC106344211, LOC106344229, LOC106344277, LOC106344282, LOC106344295, LOC106344323, LOC106344328, LOC106344335, LOC106344345, LOC106344390, LOC106344430, LOC106344435, LOC106344452, LOC106344503, LOC106344537,
LOC106344554, LOC106344566, LOC106344584, LOC106344619, LOC106344629, LOC106344633, LOC106344637, LOC106344644, LOC106344688, LOC106344810, LOC106344824, LOC106344848, LOC106344867, LOC106344875, LOC106344904, LOC106344932, LOC106344942, LOC106344966, LOC106344982, LOC106345008, LOC106345036, LOC106345052, LOC106345059, LOC106345102, LOC106345104,
LOC106345115, orf266, TRNAA-AGC, TRNAA-CGC, TRNAD-GUC, TRNAE-CUC, TRNAF-GAA, TRNAG-GCC, TRNAI-AAU, TRNAK-UUU, TRNAL-CAG, TRNAP-AGG, TRNAQ-CUG, TRNAR-UCG, TRNAW-CCA, TRNAY-GUA

Regulon: LOC106300554 targets
